Disease: humeroradial synostosis
Species: Mus musculus
Database: Rat Genome Database disease ontology annotations
Description: A synostosis that is characterized by uni- or bilateral fusion of the humerus and radius bones at the elbow level, with or without associated ulnar and carpal/metacarpal deficiency, leading to loss of elbow motion and, in many cases, functional arm incapacity.
Identifier: DOID:0060467
Synonyms: humero-radial fusion; humero-radial synostosis; Ramer Ladda syndrome
Parent terms: is a synostosis
Evidence codes: ISO sequence orthology

Genes annotated directly (1):
- Fgfr2 (fibroblast growth factor receptor 2): ISO from ClinVar PMID:10067911
